Riboflavin metabolism - Nocardioides dongxiaopingii
KEGG pathway noo00740
Organism: Nocardioides dongxiaopingii (Prokaryotes > Bacteria > Actinomycetota > Nocardioides)
Genes are placed on KEGG's reference pathway by orthology. The organism may not use every step.
Class: Metabolism > Metabolism of cofactors and vitamins

## Reactions
  GTP => 2,5-Diamino-6-(5-phospho-D-ribosylamino)pyrimidin-4(3H)-one. GTP + 4 H2O <=> Formate + 2,5-Diamino-6-(5-phospho-D-ribosylamino)pyrimidin-4(3H)-one + 2 Orthophosphate (R00425, EC 3.5.4.25). Catalysed by 3,4-dihydroxy 2-butanone 4-phosphate synthase / GTP cyclohydrolase II: FE634_11875.
  2,5-Diamino-6-(5-phospho-D-ribosylamino)pyrimidin-4(3H)-one => 5-Amino-6-(5'-phosphoribosylamino)uracil. 2,5-Diamino-6-(5-phospho-D-ribosylamino)pyrimidin-4(3H)-one + H2O <=> 5-Amino-6-(5'-phosphoribosylamino)uracil + Ammonia (R03459, EC 3.5.4.26). Catalysed by diaminohydroxyphosphoribosylaminopyrimidine deaminase / 5-amino-6-(5-phosphoribosylamino)uracil reductase: ribD (FE634_11890).
  5-Amino-6-(5'-phosphoribosylamino)uracil => 5-Amino-6-(5'-phospho-D-ribitylamino)uracil. 5-Amino-6-(5'-phospho-D-ribitylamino)uracil + NADP+ <=> 5-Amino-6-(5'-phosphoribosylamino)uracil + NADPH + H+ (R03458, EC 1.1.1.193). Catalysed by diaminohydroxyphosphoribosylaminopyrimidine deaminase / 5-amino-6-(5-phosphoribosylamino)uracil reductase: ribD.
  D-Ribulose 5-phosphate => L-3,4-Dihydroxybutan-2-one 4-phosphate. D-Ribulose 5-phosphate <=> L-3,4-Dihydroxybutan-2-one 4-phosphate + Formate (R07281, EC 4.1.99.12). Catalysed by 3,4-dihydroxy 2-butanone 4-phosphate synthase / GTP cyclohydrolase II: FE634_11875.
  6,7-Dimethyl-8-(D-ribityl)lumazine => Riboflavin. 2 6,7-Dimethyl-8-(D-ribityl)lumazine <=> Riboflavin + 5-Amino-6-(1-D-ribitylamino)uracil (R00066, EC 2.5.1.9). Catalysed by riboflavin synthase: FE634_11885.
  Riboflavin => FMN. ATP + Riboflavin <=> ADP + FMN (R00549, EC 2.7.1.26). Catalysed by riboflavin kinase / FMN adenylyltransferase: FE634_14255.
  FMN => FAD. ATP + FMN <=> Diphosphate + FAD (R00161, EC 2.7.7.2). Catalysed by riboflavin kinase / FMN adenylyltransferase: FE634_14255.
  FMN => Reduced FMN. Reduced FMN + NADP+ <=> FMN + NADPH + H+ (R05706, EC 1.5.1.38). Catalysed by FMN reductase: FE634_10180, FE634_15580.

## Compounds on the reference map, across all species
FAD; GTP; FMN; D-Ribulose 5-phosphate; Dimethylallyl diphosphate; Riboflavin; Ribitol; Reduced riboflavin; 5-Amino-6-(5'-phosphoribosylamino)uracil; 2,5-Diamino-6-(5-phospho-D-ribosylamino)pyrimidin-4(3H)-one; FADH2; Prenol; Lumichrome; Reduced FMN; Dimethylbenzimidazole; 6,7-Dimethyl-8-(D-ribityl)lumazine; 5-Amino-6-(5'-phospho-D-ribitylamino)uracil; 5-Amino-6-(1-D-ribitylamino)uracil; 7-Hydroxy-6-methyl-8-ribityllumazine; L-3,4-Dihydroxybutan-2-one 4-phosphate; 2-Amino-5-formylamino-6-(5-phospho-D-ribosylamino)pyrimidin-4(3H)-one; 2,5-Diamino-6-(5-phospho-D-ribitylamino)pyrimidin-4(3H)-one; Dimethylallyl phosphate; Prenylated FMNH2

## Related pathways
  Pentose phosphate pathway; Pentose and glucuronate interconversions; Purine metabolism; Porphyrin metabolism; Terpenoid backbone biosynthesis
